Organism: Marchantia polymorpha
Source: MapMan bin assignment (PLAZA 5.0)

Genes assigned to this bin (1):
- Mapoly0067s0048

MapMan bin: Lipid metabolism > glycerolipid biosynthesis > phosphatidylethanolamine > CDP-ethanolamine pathway > serine decarboxylase
Identifier: 5.2.4.1.1
Parent bin: Lipid metabolism > glycerolipid biosynthesis > phosphatidylethanolamine > CDP-ethanolamine pathway
